Phosphatidylethanolamine biosynthesis in Thermohalobacter berrensis

Class: Phospholipid metabolism. Proteins placed by automatic annotation (unreviewed entries).

Sub-pathway: phosphatidylethanolamine from CDP-diacylglycerol
Step 2 of 2: phosphatidylserine decarboxylase (EC 4.1.1.65). Genes: psd (BET03_12360, A0A419T1W3)
  a 1,2-diacyl-sn-glycero-3-phospho-L-serine + H(+) = a 1,2-diacyl-sn-glycero-3-phosphoethanolamine + CO2 [RHEA:20828]
